Organism: Carpinus fangiana
Source: MapMan bin assignment (PLAZA 5.0)

Genes assigned to this bin (2):
- Cfa014111
- Cfa005365

MapMan bin: Vesicle trafficking > post-Golgi trafficking > clathrin coated vesicle (CCV) machinery > TPLATE cargo co-adaptor complex > component EH
Identifier: 22.3.1.7.7
Parent bin: Vesicle trafficking > post-Golgi trafficking > clathrin coated vesicle (CCV) machinery > TPLATE cargo co-adaptor complex
